Pyridoxal 5'-phosphate salvage in Kineobactrum sediminis

Class: Cofactor metabolism. Proteins placed by automatic annotation (unreviewed entries).

Sub-pathway: pyridoxal 5'-phosphate from pyridoxine 5'-phosphate
Step 1 of 1: pyridoxal 5'-phosphate synthase (EC 1.4.3.5). Genes: pdxH (CWI75_13950, A0A2N5Y0C0)
  pyridoxine 5'-phosphate + O2 = pyridoxal 5'-phosphate + H2O2 [RHEA:15149]
  pyridoxamine 5'-phosphate + O2 + H2O = pyridoxal 5'-phosphate + H2O2 + NH4(+) [RHEA:15817]
